Lipoate biosynthesis in Ahniella affigens D13

Genome GCF_003015185.1 (Gammaproteobacteria); 2 of 3 orthologous groups present.

- LipA, Lipoate synthase (COG0320; EC 2.8.1.8): C7S18_RS17185 (WP_106892723.1, 335 aa)
- LipB, Lipoate-protein ligase B (COG0321; EC 2.3.1.181): C7S18_RS17190 (WP_106892724.1, 231 aa)
Not found in this genome: LplA (COG0095)
